A KEGG organism pathway
Organism: Tinamus guttatus (white-throated tinamou) (Eukaryotes > Animals > Birds > Palaeognathae)
The steps and any description are KEGG's general ones. This genome's genes are matched to them by orthology.

[Reaction sequence 1]
Step 1: L-Glutamate => 4-Aminobutanoate. L-Glutamate <=> 4-Aminobutanoate + CO2 (R00261, EC 4.1.1.15). Catalysed by glutamate decarboxylase: GAD2 (104573753), GAD1 (104574403).
Step 2: 4-Aminobutanoate <=> Succinate semialdehyde. 4-Aminobutanoate + 2-Oxoglutarate <=> Succinate semialdehyde + L-Glutamate (R01648, EC 2.6.1.19). Catalysed by 4-aminobutyrate aminotransferase / (S)-3-amino-2-methylpropionate transaminase: ABAT (104567447).
Step 3: Succinate semialdehyde => Succinate. Succinate semialdehyde + NAD+ + H2O <=> Succinate + NADH + H+ (R00713, EC 1.2.1.24). Catalysed by succinate-semialdehyde dehydrogenase: ALDH5A1 (104564650).

[Reaction sequence 2 (genes listed for only part of it)]
Step 1: Acetyl-CoA <=> Acetoacetyl-CoA. 2 Acetyl-CoA <=> CoA + Acetoacetyl-CoA (R00238, EC 2.3.1.9). Catalysed by acetyl-CoA C-acetyltransferase: ACAT1 (104580952), ACAT2 (104578191).
Step 2: Acetoacetyl-CoA + Acetyl-CoA => (S)-3-Hydroxy-3-methylglutaryl-CoA. (S)-3-Hydroxy-3-methylglutaryl-CoA + CoA <=> Acetyl-CoA + H2O + Acetoacetyl-CoA (R01978, EC 2.3.3.10). Catalysed by hydroxymethylglutaryl-CoA synthase: HMGCS1 (104580860), 104572753, HMGCS2 (104572767).
Step 3: (S)-3-Hydroxy-3-methylglutaryl-CoA => Acetoacetate + Acetyl-CoA. (S)-3-Hydroxy-3-methylglutaryl-CoA <=> Acetyl-CoA + Acetoacetate (R01360, EC 4.1.3.4). Catalysed by hydroxymethylglutaryl-CoA lyase: HMGCL (104578781), HMGCLL1 (104575086).
Step 4: Acetoacetate <=> (R)-3-Hydroxybutanoate. (R)-3-Hydroxybutanoate + NAD+ <=> Acetoacetate + NADH + H+ (R01361, EC 1.1.1.30). Catalysed by 3-hydroxybutyrate dehydrogenase: BDH1 (104573433), 104573438.
Step 5: From the product of step 3: Acetoacetate => Acetone. Reaction R01366. No gene is listed for this step.

[Further reactions]
Acetoacetate <=> Acetoacetyl-CoA. Succinyl-CoA + Acetoacetate <=> Succinate + Acetoacetyl-CoA (R00410, EC 2.8.3.5). Catalysed by 3-oxoacid CoA-transferase: OXCT1 (104575164).
Acetoacetate => Acetoacetyl-CoA. ATP + Acetoacetate + CoA <=> AMP + Diphosphate + Acetoacetyl-CoA (R01357, EC 6.2.1.16). Catalysed by acetoacetyl-CoA synthetase: AACS (104577822).
Butanoyl-CoA => Crotonoyl-CoA. Butanoyl-CoA + FAD <=> FADH2 + Crotonoyl-CoA (R01175, EC 1.3.8.1). Catalysed by butyryl-CoA dehydrogenase: ACADS (104581134).
Butanoic acid => Butanoyl-CoA. ATP + Butanoic acid + CoA <=> AMP + Diphosphate + Butanoyl-CoA (R01176, EC 6.2.1.2). Catalysed by medium-chain acyl-CoA synthetase: 104570979, 104575867, 104575868, 104580544.
Crotonoyl-CoA <=> (S)-3-Hydroxybutanoyl-CoA. (S)-3-Hydroxybutanoyl-CoA <=> Crotonoyl-CoA + H2O (R03026, EC 4.2.1.17). Catalysed by enoyl-CoA hydratase: ECHS1 (104566852); enoyl-CoA hydratase / 3-hydroxyacyl-CoA dehydrogenase / 3,2-trans-enoyl-CoA isomerase: EHHADH (104565507); enoyl-CoA hydratase / long-chain 3-hydroxyacyl-CoA dehydrogenase: HADHA (104568022).
(S)-3-Hydroxybutanoyl-CoA <=> Acetoacetyl-CoA. (S)-3-Hydroxybutanoyl-CoA + NAD+ <=> Acetoacetyl-CoA + NADH + H+ (R01975, EC 1.1.1.35). Catalysed by 3-hydroxyacyl-CoA dehydrogenase: HADH (104578547); enoyl-CoA hydratase / 3-hydroxyacyl-CoA dehydrogenase / 3,2-trans-enoyl-CoA isomerase: EHHADH.
2-Oxoglutarate => 2-Hydroxyglutarate. 2-Hydroxyglutarate + FAD <=> 2-Oxoglutarate + FADH2 (R03534, EC 1.1.99.2). Catalysed by 2-hydroxyglutarate dehydrogenase: L2HGDH (104568128).

[Compounds on the reference map, across all species]
Pyruvate; Acetyl-CoA; L-Glutamate; 2-Oxoglutarate; Succinate; Succinyl-CoA; Fumarate; Methanol; Butanoyl-CoA; Acetoacetate; Acetone; Succinate semialdehyde; Butanoic acid; Acetoacetyl-CoA; 4-Aminobutanoate; (S)-3-Hydroxy-3-methylglutaryl-CoA; (R)-Malate; Diacetyl; (R)-Acetoin; Crotonoyl-CoA; 4-Hydroxybutanoic acid; (R)-3-Hydroxybutanoate; (S)-3-Hydroxybutanoyl-CoA; Maleic acid; Butanal; (S)-Acetoin; Propan-2-ol; Vinylacetyl-CoA; Glutaconyl-1-CoA; Butanoylphosphate; 2-Hydroxyglutarate; (R,R)-Butane-2,3-diol; (S,S)-Butane-2,3-diol; 2-Hydroxyglutaryl-CoA; (R)-3-Hydroxybutanoyl-CoA; (R)-3-((R)-3-Hydroxybutanoyloxy)butanoate; (S)-2-Acetolactate; 1-Butanol; Poly-beta-hydroxybutyrate; 3-Butynoate; 3-Butyn-1-al; 3-Butyn-1-ol; 4-Hydroxybutyryl-CoA; Methyl acetate; meso-2,3-Butanediol; Propane; Butane

The pathway described above: Butanoate metabolism - Tinamus guttatus (white-throated tinamou)
KEGG pathway tgt00650
Class: Metabolism > Carbohydrate metabolism

[Modules complete in this genome]
GABA (gamma-Aminobutyrate) shunt (M00027)

[Related pathways]
Glycolysis / Gluconeogenesis; Citrate cycle (TCA cycle); Alanine, aspartate and glutamate metabolism; Arginine and proline metabolism; Pyruvate metabolism; Vitamin B6 metabolism
